# Enzyme classification > EC_1 oxidoreductases > EC_1.17 oxidoreductase acting on CH or CH2 group

Organism: Oropetium thomaeum
Source: MapMan bin assignment (PLAZA 5.0)

Genes assigned to this bin (1):
- Ot_Chr2_gn32359

Identifier: 50.1.16
Parent bin: Enzyme classification > EC_1 oxidoreductases
